Pectin degradation in Loktanella salsilacus

Class: Glycan metabolism. Proteins placed by automatic annotation (unreviewed entries).

Sub-pathway: 2-dehydro-3-deoxy-D-gluconate from pectin
Step 4 of 5: 5-dehydro-4-deoxy-D-glucuronate isomerase (EC 5.3.1.17). Genes: kduI (SAMN04488004_104206, A0A1I4DL68)
  5-dehydro-4-deoxy-D-glucuronate = 3-deoxy-D-glycero-2,5-hexodiulosonate [RHEA:23896]
